# Various types of N-glycan biosynthesis - Arvicanthis niloticus (African grass rat)
KEGG pathway anu00513
Organism: Arvicanthis niloticus (African grass rat) (Eukaryotes > Animals > Mammals > Rodents)
Genes are placed on KEGG's reference pathway by orthology. The organism may not use every step.
Class: Metabolism > Glycan biosynthesis and metabolism

Reactions
(Glc)3 (GlcNAc)2 (Man)9 (PP-Dol)1 + Protein asparagine => Dolichyl diphosphate + (Glc)3 (GlcNAc)2 (Man)9 (Asn)1. Protein asparagine + G00008 <=> Dolichyl diphosphate + G00009 (R05976, EC 2.4.99.18). Catalysed by dolichyl-diphosphooligosaccharide---protein glycosyltransferase subunit 4: Ost4 (117716928); dolichyl-diphosphooligosaccharide---protein glycosyltransferase: Stt3b (117693303), Stt3a (117699123), Stt3a (143438960); dolichyl-diphosphooligosaccharide---protein glycosyltransferase subunit 1 (ribophorin I): Rpn1 (117715128); dolichyl-diphosphooligosaccharide---protein glycosyltransferase subunit 2 (ribophorin II): Rpn2 (117702915); dolichyl-diphosphooligosaccharide---protein glycosyltransferase subunit DAD1/OST2: Dad1 (117705366); dolichyl-diphosphooligosaccharide---protein glycosyltransferase subunit DDOST/WBP1: Ddost (117709332); dolichyl-diphosphooligosaccharide---protein glycosyltransferase subunit MAGT1/TUSC3: Magt1 (117694400), Tusc3 (117721987); oligosaccharyltransferase complex subunit OSTC: Ostc (117707797); transmembrane protein 258: 117693416, Tmem258 (117693745), 117698764; dolichyl-diphosphooligosaccharide--protein glycosyltransferase subunit KCP2: Krtcap2 (117706941).
(GlcNAc)2 (Man)9 (Asn)1 => (GlcNAc)2 (Man)8 (Asn)1. H2O + G00011 <=> D-Mannose + G10694 (R06722, EC 3.2.1.209). Catalysed by endoplasmic reticulum Man9GlcNAc2 1,2-alpha-mannosidase: Man1b1 (117710801).
(GlcNAc)2 (Man)8 (Asn)1 => (GlcNAc)2 (Man)5 (Asn)1. G10694 + 3 H2O <=> G00012 + 3 D-Mannose (R12479, EC 3.2.1.113). Catalysed by mannosyl-oligosaccharide alpha-1,2-mannosidase: Man1a2 (117706667), Man1c1 (117708544), Man1a1 (117724555).
(GlcNAc)2 (Man)5 (Asn)1 => (GlcNAc)3 (Man)5 (Asn)1. UDP-N-acetyl-D-glucosamine + G00012 <=> UDP + G00013 (R05983, EC 2.4.1.101). Catalysed by alpha-1,3-mannosyl-glycoprotein beta-1,2-N-acetylglucosaminyltransferase: Mgat1 (117710767).
(GlcNAc)3 (Man)5 (Asn)1 => (GlcNAc)3 (Man)3 (Asn)1. G00013 + 2 H2O <=> G00014 + 2 alpha-D-Mannose (R05984, EC 3.2.1.114). Catalysed by alpha-mannosidase II: Man2a2 (117707782), Man2a1 (117722464).
(GlcNAc)3 (Man)3 (Asn)1 => (GlcNAc)4 (Man)3 (Asn)1. UDP-N-acetyl-D-glucosamine + G00014 <=> UDP + G00015 (R05985, EC 2.4.1.143). Catalysed by alpha-1,6-mannosyl-glycoprotein beta-1,2-N-acetylglucosaminyltransferase: Mgat2 (117716807).
(GlcNAc)4 (Man)3 (Asn)1 => Core fucose. GDP-L-fucose + G00015 <=> GDP + Core fucose (R05988, EC 2.4.1.68). Catalysed by glycoprotein 6-alpha-L-fucosyltransferase: Fut8 (143437068).
Core fucose => (Gal)2 (GlcNAc)4 (LFuc)1 (Man)3 (Asn)1. 2 UDP-D-galactose + Core fucose <=> 2 UDP + G00017 (R05989, EC 2.4.1.38). Catalysed by beta-1,4-galactosyltransferase 1: B4galt1 (117708230); beta-1,4-galactosyltransferase 2: B4galt2 (117709450); beta-1,4-galactosyltransferase 3: B4galt3 (117721491).
(GlcNAc)3 (Man)3 (Asn)1 => (GlcNAc)3 (LFuc)1 (Man)3 (Asn)1. GDP-L-fucose + G00014 <=> GDP + G10770 (R09319, EC 2.4.1.68). Catalysed by glycoprotein 6-alpha-L-fucosyltransferase: Fut8.
(Gal)1 (GlcNAc)3 (LFuc)1 (Man)3 (Asn)1 => (Gal)1 (GlcNAc)2 (LFuc)1 (Man)3 (Asn)1. G13057 + H2O <=> N-Acetyl-D-glucosamine + G13058 (R09323, EC 3.2.1.52). Catalysed by hexosaminidase: Hexd (117710176).
UDP-N-acetyl-D-glucosamine + N-Acetyl-D-glucosaminyldiphosphodolichol <=> UDP + N,N'-Chitobiosyldiphosphodolichol (R05970, EC 2.4.1.141). Catalysed by beta-1,4-N-acetylglucosaminyltransferase: Alg13 (117694666), 117706680; beta-1,4-N-acetylglucosaminyltransferase: Alg14 (117706654).
GDP-D-mannose + N,N'-Chitobiosyldiphosphodolichol <=> GDP + G00003 (R05972, EC 2.4.1.142). Catalysed by beta-1,4-mannosyltransferase: Alg1 (117710617).
GDP-D-mannose + G00003 <=> GDP + G00004 (R05973, EC 2.4.1.132). Catalysed by alpha-1,3/alpha-1,6-mannosyltransferase: Alg2 (117709283).
UDP-N-acetyl-D-glucosamine + G00015 <=> UDP + G00020 (R05987, EC 2.4.1.145). Catalysed by alpha-1,3-mannosylglycoprotein beta-1,4-N-acetylglucosaminyltransferase A/B: Mgat4b (117711559), Mgat4a (117722568), Mgat4d (117723100).
G00005 + GDP-D-mannose <=> G10526 + GDP (R06127, EC 2.4.1.131). Catalysed by alpha-1,2-mannosyltransferase: Alg11 (117721717).
G10526 + GDP-D-mannose <=> G00006 + GDP (R06128, EC 2.4.1.131). Catalysed by alpha-1,2-mannosyltransferase: Alg11.
GDP-D-mannose + G00004 <=> GDP + G00005 (R06238, EC 2.4.1.257). Catalysed by alpha-1,3/alpha-1,6-mannosyltransferase: Alg2.
Dolichyl phosphate D-mannose + G00006 <=> Dolichyl phosphate + G10595 (R06258, EC 2.4.1.258). Catalysed by alpha-1,3-mannosyltransferase: Alg3 (117717519).
Dolichyl phosphate D-mannose + G10596 <=> Dolichyl phosphate + G10597 (R06260, EC 2.4.1.260). Catalysed by alpha-1,6-mannosyltransferase: Alg12 (117718595).
Dolichyl phosphate D-mannose + G10597 <=> Dolichyl phosphate + G00007 (R06261, EC 2.4.1.261). Catalysed by alpha-1,2-mannosyltransferase: Alg9 (143439185).

Interactions and regulation (reference wiring, genes placed by orthology)
Man1b1 is linked to Man1a2/Man1c1/Man1a1 (relation type not given).
Man1a2/Man1c1/Man1a1 is linked to Mgat1 (relation type not given).
Mgat1 is linked to Man2a2/Man2a1 (relation type not given).
Man2a2/Man2a1 is linked to Mgat2 (relation type not given).

Other genes on the map
St3gal3 (117709032): CMP-N-acetylneuraminate-beta-1,4-galactoside alpha-2,3-sialyltransferase isoform X1 [K00781; EC 2.4.3.6]
B4galnt3 (117715281): beta-1,4-N-acetylgalactosaminyltransferase 3 isoform X1 [K09656; EC 2.4.1.244]
B4galnt4 (117706236): N-acetyl-beta-glucosaminyl-glycoprotein 4-beta-N-acetylgalactosaminyltransferase 1 [K09657; EC 2.4.1.244]
Chst8 (117716661): carbohydrate 4-sulfotransferase 8 [K09672; EC 2.8.2.-]
Chst9 (117719671): carbohydrate 4-sulfotransferase 9 [K09673; EC 2.8.2.-]
Hexa (117699174): beta-hexosaminidase subunit alpha isoform X1 [K12373; EC 3.2.1.52]
Hexb (117700441): beta-hexosaminidase subunit beta [K12373; EC 3.2.1.52]
Hexa (143439306): beta-hexosaminidase subunit alpha [K12373; EC 3.2.1.52]
Hexb (143440426): beta-hexosaminidase subunit beta [K12373; EC 3.2.1.52]
Mgat4c (143436139): alpha-1,3-mannosyl-glycoprotein 4-beta-N-acetylglucosaminyltransferase C [K13748; EC 2.4.1.201, 2.4.1.145]

Modules complete in this genome
N-glycosylation by oligosaccharyltransferase (M00072)
